Pantothenate and CoA biosynthesis in Aliivibrio sp.
Subsystem of Aliivibrio_sp__A31_bc75__testmultiplegenomes_RAST_fbamodel_SEED_model (TheMEMOLab/SalmonMicrobialGenomeAtlas_SMGA), a genome-scale metabolic model of Aliivibrio sp.. It holds 12 reactions and 9 genes.
The model file names no subsystems; reactions are grouped by the subsystem or pathway that their identifiers have in BiGG, VMH, KEGG or MetaCyc, so a group may be only a fragment of its pathway.

- CoA + apo-ACP <-> Adenosine 3-5-bisphosphate + ACP in the cytosol_0. CoA:apo-[acyl-carrier-protein] pantetheinephosphotransferase (EC 2.7.8.-, 2.7.8.7), encoded by Aliivibrio_sp._A31_bc75__testmultiplegenomes.RAST.CDS.2398.
- ATP + PAN -> ADP + H+ + 4-phosphopantothenate in the cytosol_0. ATP:pantothenate 4'-phosphotransferase (EC 2.7.1.33), encoded by Aliivibrio_sp._A31_bc75__testmultiplegenomes.RAST.CDS.2027.
- CTP + L-Cysteine + 4-phosphopantothenate -> PPi + CMP + 2 H+ + (R)-4'-Phosphopantothenoyl-L-cysteine in the cytosol_0. 4 Phosphopantothenate L cysteine ligase (EC 6.3.2.5), encoded by Aliivibrio_sp._A31_bc75__testmultiplegenomes.RAST.CDS.1767.
- H+ + (R)-4'-Phosphopantothenoyl-L-cysteine -> CO2 + Phosphopantetheine in the cytosol_0. N-[(R)-4'-Phosphopantothenoyl]-L-cysteine carboxy-lyase (EC 4.1.1.36), encoded by Aliivibrio_sp._A31_bc75__testmultiplegenomes.RAST.CDS.1767.
- ATP + Phosphopantetheine -> PPi + Dephospho-CoA in the cytosol_0. ATP:pantetheine-4'-phosphate adenylyltransferase (EC 2.7.7.3), encoded by Aliivibrio_sp._A31_bc75__testmultiplegenomes.RAST.CDS.1759.
- ATP + Dephospho-CoA -> ADP + CoA + H+ in the cytosol_0. ATP:dephospho-CoA 3'-phosphotransferase (EC 2.7.1.24), encoded by Aliivibrio_sp._A31_bc75__testmultiplegenomes.RAST.CDS.1492.
- ATP + L-Cysteine + 4-phosphopantothenate -> PPi + AMP + 2 H+ + (R)-4'-Phosphopantothenoyl-L-cysteine in the cytosol_0. 4 Phosphopantothenate L cysteine ligase (EC 6.3.2.5, 6.3.2.51), encoded by Aliivibrio_sp._A31_bc75__testmultiplegenomes.RAST.CDS.1767.
- NADP + Pantoate <-> NADPH + H+ + 2-Dehydropantoate in the cytosol_0. Pantoate NADP plus 2 oxidoreductase (EC 1.1.1.169), encoded by Aliivibrio_sp._A31_bc75__testmultiplegenomes.RAST.CDS.1153.
- H2O + 3-Methyl-2-oxobutanoate + 5-10-Methylenetetrahydrofolate <-> Tetrahydrofolate + 2-Dehydropantoate in the cytosol_0. 5 10 Methylenetetrahydrofolate 3 methyl 2 oxobutanoate hydroxymethyltransferase (EC 2.1.2.11), encoded by Aliivibrio_sp._A31_bc75__testmultiplegenomes.RAST.CDS.1473.
- ATP + Pantetheine -> ADP + H+ + Phosphopantetheine in the cytosol_0. ATP:pantothenate 4'-phosphotransferase (EC 2.7.1.33, 2.7.1.34), encoded by Aliivibrio_sp._A31_bc75__testmultiplegenomes.RAST.CDS.2027.
- NADPH + H+ + ALCTT <-> NADP + 2,3-Dihydroxy-isovalerate in the cytosol_0. 2,3-Dihydroxy-3-methylbutanoate:NADP+ oxidoreductase (isomerizing) (EC 1.1.1.86), encoded by Aliivibrio_sp._A31_bc75__testmultiplegenomes.RAST.CDS.1925.
- 2,3-Dihydroxy-isovalerate -> H2O + 3-Methyl-2-oxobutanoate in the cytosol_0. 2,3-Dihydroxy-3-methylbutanoate hydro-lyase (EC 4.2.1.9), encoded by Aliivibrio_sp._A31_bc75__testmultiplegenomes.RAST.CDS.1896.

Genes: Aliivibrio_sp._A31_bc75__testmultiplegenomes.RAST.CDS.1767, Aliivibrio_sp._A31_bc75__testmultiplegenomes.RAST.CDS.1896, Aliivibrio_sp._A31_bc75__testmultiplegenomes.RAST.CDS.1492, Aliivibrio_sp._A31_bc75__testmultiplegenomes.RAST.CDS.1759, Aliivibrio_sp._A31_bc75__testmultiplegenomes.RAST.CDS.2398, Aliivibrio_sp._A31_bc75__testmultiplegenomes.RAST.CDS.2027, Aliivibrio_sp._A31_bc75__testmultiplegenomes.RAST.CDS.1153, Aliivibrio_sp._A31_bc75__testmultiplegenomes.RAST.CDS.1473, Aliivibrio_sp._A31_bc75__testmultiplegenomes.RAST.CDS.1925